FMN biosynthesis in Bacteroides ovatus

Class: Cofactor biosynthesis. Proteins placed by automatic annotation (unreviewed entries).

Sub-pathway: FMN from riboflavin (ATP route)
Step 1 of 1: riboflavin kinase (EC 2.7.1.26); FAD synthase (EC 2.7.7.2). Genes: F3D66_23025 (A0A5M5EKA2)
  riboflavin + ATP = FMN + ADP + H(+) [RHEA:14357]
  FMN + ATP + H(+) = FAD + diphosphate [RHEA:17237]
